Mureine biosynthesis in Bathymodiolus thermophilus thioautotrophic gill symbiont EPR9N

Genome GCF_003711265.1 (Gammaproteobacteria); 10 of 11 orthologous groups present.

- MurA, UDP-N-acetylglucosamine enolpyruvyl transferase (COG0766; EC 2.5.1.7): MS2017_RS04810 (WP_071564339.1, 419 aa)
- MurB, UDP-N-acetylmuramate dehydrogenase (COG0812; 1.3.1.98): MS2017_RS02930 (WP_122951206.1, 278 aa)
- MurC, UDP-N-acetylmuramate-alanine ligase (COG0773; EC 6.3.2.8): MS2017_RS02935 (WP_122951207.1, 469 aa), MS2017_RS09045 (WP_122951974.1, 435 aa)
- MurD, UDP-N-acetylmuramoylalanine-D-glutamate ligase (COG0771; EC 6.3.2.9): MS2017_RS02820 (WP_122951190.1, 414 aa)
- MurE, UDP-N-acetylmuramyl tripeptide synthase (COG0769; EC 6.3.2.13): MS2017_RS09295 (WP_071563722.1, 464 aa)
- MurF, UDP-N-acetylmuramyl pentapeptide synthase (COG0770; EC 6.3.2.10): MS2017_RS09315 (WP_122951994.1, 417 aa)
- Rfe, UDP-N-acetylmuramyl pentapeptide phosphotransferase/UDP-N-acetylglucosamine-1-phosphate transferase (COG0472; EC 2.7.8.13): MS2017_RS08195 (WP_071565367.1, 361 aa)
- MurG, UDP-N-acetylglucosamine:LPS N-acetylglucosamine transferase (COG0707; EC 2.4.1.227): MS2017_RS05835 (WP_241156907.1, 319 aa), MS2017_RS05905 (WP_122951577.1, 336 aa)
- DdlA, D-alanine-D-alanine ligase (COG1181; EC 6.3.2.4): MS2017_RS02925 (WP_071563392.1, 305 aa)
- Alr, Alanine racemase (COG0787; EC 5.1.1.1): MS2017_RS03585 (WP_122951288.1, 348 aa)
Not found in this genome: MurI (COG0796)
